Organism: Colius striatus. Proteins placed by automatic annotation (unreviewed entries).

Sub-pathway: serotonin from L-tryptophan
Step 1 of 2: tryptophan 5-monooxygenase (EC 1.14.16.4). Genes: N325_09298 (A0A091K5A5)
  (6R)-L-erythro-5,6,7,8-tetrahydrobiopterin + L-tryptophan + O2 = 5-hydroxy-L-tryptophan + (4aS,6R)-4a-hydroxy-L-erythro-5,6,7,8-tetrahydrobiopterin [RHEA:16709]

Pathway: serotonin biosynthesis (aromatic compound metabolism) in Colius striatus.
